Pathway: Integrated stress response (ISR) signaling pathway - Pseudomonas mosselii
KEGG pathway pmol04156
Organism: Pseudomonas mosselii (Prokaryotes > Bacteria > other Gammaproteobacteria > Pseudomonas)
Projected from a reference pathway through KEGG orthologs, so not all of it need apply to this organism.
Only part of this genome's gene assignments is listed here.
Class: Cellular Processes > Cell growth and death

## Genes
* groL (CLJ08_17870): chaperonin GroEL [K04077; EC 5.6.1.7]
